Proteasomal Pup-dependent pathway in Gordonia namibiensis NBRC 108229

Class: Protein degradation. Proteins placed by automatic annotation (unreviewed entries).

Other members. Genes: prcB (GONAM_01_00180, K6VQG7), pafA (GONAM_01_00200, K6WGL8), pup (GONAM_01_00170, K6X243), prcA (GONAM_01_00190, K6XHY8)
